Pathway: Other types of O-glycan biosynthesis - Maniola jurtina (meadow brown)
KEGG pathway mju00514
Organism: Maniola jurtina (meadow brown) (Eukaryotes > Animals > Insects > Lepidoptera)
Derived from the reference map by orthology, which does not show that the pathway is active here.
Class: Metabolism > Glycan biosynthesis and metabolism

[Reactions]
- UDP-alpha-D-galactose + Procollagen 5-hydroxy-L-lysine <=> UDP + 5-(D-Galactosyloxy)-L-lysine-procollagen (R03380, EC 2.4.1.50). Catalysed by collagen beta-1,O-galactosyltransferase: Cap-d3 (123880696).
- UDP-N-acetyl-D-galactosamine + [Protein]-L-serine <=> UDP + Tn antigen (R05907, EC 2.4.1.41). Catalysed by polypeptide N-acetylgalactosaminyltransferase: 123865894, Pgant2 (123869446), Pgant7 (123869942), Pgant9 (123872265), Pgant5 (123874002), 123874108, Pgant35A (123880647).
- UDP-D-galactose + Tn antigen <=> UDP + Thomsen-Friedenreich antigen (R05908, EC 2.4.1.122). Catalysed by glycoprotein-N-acetylgalactosamine 3-beta-galactosyltransferase: C1GalTA (123872802).
- Dolichyl phosphate D-mannose + [Protein]-L-serine <=> Dolichyl phosphate + G13027 (R07620, EC 2.4.1.109). Catalysed by dolichyl-phosphate-mannose-protein mannosyltransferase: twisted (123875125), rt (123880970).
- UDP-D-xylose + G13051 <=> UDP + G03532 (R09290, EC 2.4.2.42). Catalysed by UDP-D-xylose:beta-D-glucoside alpha-1,3-D-xylosyltransferase: shams (123874734).
- GDP-L-fucose + [Protein]-L-serine <=> GDP + G13052 (R09295, EC 2.4.1.221). Catalysed by peptide-O-fucosyltransferase: pofut1 (123865816), pofut2 (123878517).
- UDP-N-acetyl-D-glucosamine + G13052 <=> UDP + G13053 (R09296, EC 2.4.1.222). Catalysed by fringe: Fng (123880995).
- UDP-N-acetyl-D-glucosamine + [Protein]-L-serine <=> UDP + G12573 (R09304, EC 2.4.1.255). Catalysed by protein O-GlcNAc transferase: sxc (123870088), 123880613; EGF domain-specific O-GlcNAc transferase: Eogt (123869078).
- UDP-D-glucose + [Protein]-L-serine <=> UDP + G13051 (R09315, EC 2.4.1.376). Catalysed by EGF-domain serine glucosyl/xylosyltransferase: 123864316.
- UDP-D-glucose + G13052 <=> UDP + G10981 (R09316, EC 2.4.1.-). Catalysed by UDP-glucose:O-linked fucose beta-1,3-glucosyltransferase: 123879119.

[Other genes on the map]
- FucTB (123872118): alpha-(1,3)-fucosyltransferase 10 [K09669; EC 2.4.1.221]
